superpathway of pyrimidine deoxyribonucleoside salvage

Organism: Eucalyptus grandis
Source: EgrandisCyc enzyme list, placed on PMN pathways by enzyme name (computationally predicted pathway/genome database)

Identifier: PWY-7200
Pathway class: Pyrimidine Nucleotide Salvage
Sub-pathways: pyrimidine deoxyribonucleosides salvage; pyrimidine deoxyribonucleotide phosphorylation
Evidence in the reference record: computational

Summary (from the reference record of this pathway):
General Background Deoxyribonucleotides are synthesised de novo at the diphosphate level through reduction of the 2’-hydroxyl group of the corresponding ribonucleotides (see pyrimidine deoxyribonucleotides de novo biosynthesis I). This reduction is mediated by the key enzyme ribonucleoside-diphosphate reductase. The de novo synthesis of ribonucleotides is very expensive, and organisms have adapted to salvage potential precursors from their environment. Since nucleotides can not be imported into the cell due to the negative charge of the phosphate groups, salvage is limited to free bases and nucleosides. Salvage is very important for many types of organisms and cells. It has been shown that in quiescent or terminally differentiated mammalian cells, resting in the G0 phase, ribonucleotide reductase is not produced due to a block during transcription and the cells rely on salvage for deoxyribonucleotides for DNA repair [PMID 3044582, 1696835]. Similarly, the salvage pathway is the sole provider of deoxyribonucleotides to be used in DNA repair or mitochondrial DNA replication in G1 cells. Studies with the plant Arabidopsis thaliana showed that uracil salvage is necessary for early development [PMID 19563437] and that uridine salvage plays a crucial role in photoassimilate allocation and partioning [PMID 21828290]. The deoxyribonucleosides enter through the cell membrane by facilitated diffusion via a low affinity, high capacity, non-concentrative nucleoside carrier protein with a wide specificity, possessed by almost all animal cells [PMID 3048401]. The next step in the salvage pathway is the phosphorylation of the nucleosides to monophosphates. Once phosphorylation occurs, the nucleotides are trapped intracellularly due to their negative charge. About This Pathway Deoxyribonucleoside kinases salvage deoxyribonucleosides by phosphorylating them at the 5' position. The key enzymes in the salvage of pyrimidine deoxyribonucleosides are thymidine kinase (EC 2.7.1.21), (which also phosphorylates deoxyuridine) and deoxycytidine kinase (EC 2.7.1.74). This salvage pathway is well characterized in bacteria [PMID 402352], mammals [PMID 7494863], and plants [PMID 22897443]. Mammalian cells contain both of these kinases. In humans deoxycytidine kinase is encoded by the DCK gene, while two isozymes, encoded by TK1 and TK2, catalyze thymidine kinase activity [PMID 6281270, 8380161]. Arabidopsis thaliana posseses two thymidine kinase genes (TK1a and TK1b), and a broad substrate range deoxynucleoside kinase encoded by a single DNK gene that can phosphorylate both 2'-deoxyuridine and 2'-deoxycytidine [PMID 22897443]. Most eubacteria also employ this salvage pathway. However, some organisms, including Escherichia coli and Salmonella enterica enterica serovar Typhi, lack the enzyme that phosphorylates deoxycytidine. The yeast Saccharomyces cerevisiae does not have any deoxyribonucleoside kinases, and thus does not possess this pathway. In addition to these two kinases, the pathway also shows how 2'-deoxycytidine can be salvaged for the synthesis of deoxythymidine nucleotides. This is enabled by deamination to 2'-deoxyuridine, followed by phosphorylation by thymidine kinase to form dUMP. The latter can be converted directly to dTMP by the action of thymidylate synthase (EC 2.1.1.45). Once formed, the monophosphates are phosphorylated further to form the triphosphates that are required for DNA synthesis. dTMP is phosphorylated to the diphosphate form by a specific dTMP kinase (EC 2.7.4.9), while dCMP is phosphorylated in eukaryotes by the bifunctional UMP/CMP kinase (EC 2.7.4.14) and in prokaryotes by a dedicated (d)CMP kinase (EC 2.7.4.25). Both diphosphates, dUDP and dCDP, are phosphorylated to the triphosphate forms by the broad-substrate range nucleoside-diphosphate kinase (EC 2.7.4.6).

Reactions in order:
[pyrimidine deoxyribonucleosides salvage]
1. H+ + H2O + 2'-deoxycytidine => 2'-deoxyuridine + ammonium (EC 3.5.4.5; CYTIDEAM-RXN)
   enzyme: deoxycytidine deaminase, encoded by Eucgr.C00902
2. 2'-deoxyuridine + ATP => H+ + dUMP + ADP (EC 2.7.1.145, 2.7.1.21; DURIDKI-RXN)
   enzyme: deoxynucleoside kinase, encoded by Eucgr.K02266
3. a 5,10-methylenetetrahydrofolate + dUMP => dTMP + a 7,8-dihydrofolate (EC 2.1.1.45; THYMIDYLATESYN-RXN)
   enzyme: thymidylate synthase, encoded by Eucgr.G01624, Eucgr.A01332, Eucgr.F01594
4. thymidine + ATP => H+ + dTMP + ADP (EC 2.7.1.145, 2.7.1.21; THYKI-RXN)
   enzyme: thymidine kinase, encoded by Eucgr.A01057, Eucgr.D01432, Eucgr.B03253, Eucgr.B03262, Eucgr.B03265, Eucgr.B03247, Eucgr.B03248, Eucgr.B03252, Eucgr.B03261, Eucgr.B03246, Eucgr.B03255, Eucgr.B03258, Eucgr.B03263, Eucgr.B03249, Eucgr.B03254, Eucgr.K00784, Eucgr.C01775, Eucgr.K02266
5. 2'-deoxycytidine + a nucleoside triphosphate => dCMP + a nucleoside diphosphate + H+ (EC 2.7.1.74; DEOXYCYTIDINE-KINASE-RXN)
   enzyme: 2'-deoxycytidine kinase, encoded by Eucgr.F02584
   follows step 1
[pyrimidine deoxyribonucleotide phosphorylation]
6. ATP + dCMP => ADP + dCDP (EC 2.7.4.25, 2.7.4.14, 2.7.4.13; RXN-7913)
   enzyme: dCMP kinase, encoded by Eucgr.G00116, Eucgr.G00158, Eucgr.D01165, Eucgr.D01166
7. ATP + dCDP => ADP + dCTP (EC 2.7.4.6; DCDPKIN-RXN)
   no enzyme is linked to this step in the database
8. ATP + dTMP => ADP + dTDP (EC 2.7.4.12, 2.7.4.13, 2.7.4.9; DTMPKI-RXN)
   enzyme: dTMP kinase, encoded by Eucgr.A01374, Eucgr.H04086
9. ATP + dTDP => ADP + dTTP (EC 2.7.4.6; DTDPKIN-RXN)
   no enzyme is linked to this step in the database

Genes (29): Eucgr.C00902, Eucgr.K02266, Eucgr.G01624, Eucgr.A01332, Eucgr.F01594, Eucgr.A01057, Eucgr.D01432, Eucgr.B03253, Eucgr.B03262, Eucgr.B03265, Eucgr.B03247, Eucgr.B03248, Eucgr.B03252, Eucgr.B03261, Eucgr.B03246, Eucgr.B03255, Eucgr.B03258, Eucgr.B03263, Eucgr.B03249, Eucgr.B03254, Eucgr.K00784, Eucgr.C01775, Eucgr.F02584, Eucgr.G00116, Eucgr.G00158, Eucgr.D01165, Eucgr.D01166, Eucgr.A01374, Eucgr.H04086
